Clusters of the STRING functional association network
Organism: Mesocricetus auratus

Steroidogenesis, and Testosterone biosynthetic process: LOC101827747, LOC101837099, Cyp19a1, Cyp17a1, Hsd17b3
FGFR1 ligand binding and activation, and Fibroblast growth factor receptor family: Fgf23, Fgf20, Fgfr4, Fgf1, Fgfr2, Fgfr3, Fgf2, Fgf17, Fgf8, Fgf3, Fgfr1, Fgf19, Kl
Fibroblast growth factor receptor signaling pathway involved in orbitofrontal cortex development, and FGFR1b ligand binding and activation: Fgf1, Fgfr2, Fgf2, Fgf17, Fgfr1
Mixed, incl. 17-beta-hydroxysteroid dehydrogenase (NADP+) activity, and Flavonol 3-sulfotransferase activity: LOC101842056, Hsd17b1, Sult1e1, Sdr9c7, Dhrs11, LOC101831958, Hsd17b2, Akr1c14
Aldo-keto reductase, and Vitamin K catabolic process: Cbr3, LOC106021445, Aldh1b1, LOC101841267, Akr1b1, Dcxr, Akr1b8, LOC101842874, Akr1c19, akr
Aldo-keto reductase: Aldh1b1, LOC101841267, Akr1b1, Akr1b8, akr
Linoleic acid metabolic process, and Synthesis of Leukotrienes (LT) and Eoxins (EX): LOC101833813, Lta4h, LOC101831088, LOC101844487, Cyp4f40, LOC101830700, Ltc4s, LOC101832144, Alox15b, LOC101841191, Cyp4f14, Cyp4f13, LOC101830103, Aloxe3, Alox12b, Pla2g4f, Pla2g4e, Alox5ap, Gpx6, Cyp2u1, Pla2g4c, Alox5, Alox12e, LOC101830378, LOC101830438, Cyp2j6, ENSMAUP00000024468, LOC101829291, Alox12, LOC101831527, LOC101823194
Linoleic acid metabolic process, and Eicosanoids: LOC101833813, LOC101844487, Cyp4f40, LOC101830700, LOC101832144, Alox15b, Cyp4f14, Cyp4f13, LOC101830103, Alox12b, Pla2g4f, Pla2g4e, Gpx6, Cyp2u1, Pla2g4c, Alox12e, LOC101830438, Cyp2j6, ENSMAUP00000024468, LOC101829291, Alox12, LOC101831527, LOC101823194
Mixed, incl. Eicosanoids, and Arachidonate 12(S)-lipoxygenase activity: LOC101833813, Cyp4f40, Cyp4f14, Cyp4f13, Alox12b, Pla2g4f, Pla2g4e, Cyp2u1, Pla2g4c, Alox12e, LOC101830438, ENSMAUP00000024468, LOC101829291, Alox12, LOC101831527, LOC101823194
Biosynthesis of DPAn-6 SPMs, and Omega-hydroxylase P450 pathway: Cyp4f14, Pla2g4f, Pla2g4e, Cyp2u1, Alox12e, Alox12
Arachidonic acid monooxygenase activity: LOC101833813, Cyp4f40, Cyp4f13, LOC101830438, LOC101831527, LOC101823194
Leukotriene biosynthesis, and FLAP/GST2/LTC4S, conserved site: Lta4h, Ltc4s, Aloxe3, Alox5ap, Alox5
Steroid biosynthesis, and Sterol catabolic process: Ccdc160, Sdr42e1, Ch25h, Sqle, Lipa, Lss, Rgs22, LOC101844281, Cyp27b1, Nsdhl, Soat1, Hsd3b7, Dhcr24, Sigmar1, Erg28, Cyp7a1, Cyp4x1, Msmo1, Cyp27a1, Lbr, Cyp24a1, Cyp46a1, LOC101823629, LOC101826047, Sc5d, Tm7sf2, Cyp39a1, Vdr, Soat2, Ptgis, Dhcr7, Mecp2, Cyp2r1, Fdft1, Cyp7b1, Hsd17b7, Gm12248
Steroid biosynthesis, and Sterol catabolic process: Ccdc160, Sdr42e1, Ch25h, Sqle, Lipa, Lss, Rgs22, LOC101844281, Nsdhl, Soat1, Hsd3b7, Dhcr24, Sigmar1, Erg28, Cyp7a1, Cyp4x1, Msmo1, Cyp27a1, Cyp46a1, LOC101823629, LOC101826047, Sc5d, Tm7sf2, Cyp39a1, Soat2, Ptgis, Dhcr7, Fdft1, Cyp7b1, Hsd17b7, Gm12248
Steroid biosynthesis, and B cell chemotaxis: Sdr42e1, Ch25h, Sqle, Lss, Rgs22, Nsdhl, Hsd3b7, Dhcr24, Sigmar1, Erg28, Msmo1, LOC101823629, LOC101826047, Sc5d, Tm7sf2, Cyp39a1, Dhcr7, Fdft1, Cyp7b1, Hsd17b7, Gm12248
Negative regulation of cardiac muscle tissue development, and Positive regulation of MAPKKK cascade by fibroblast growth factor receptor signaling pathway: Fgf23, Fgfr3, Fgf8, Fgf3, Fgf19, Kl
Steroid biosynthesis, and B cell chemotaxis: Ch25h, Sqle, Lss, Rgs22, Nsdhl, Hsd3b7, Sigmar1, Erg28, Msmo1, LOC101826047, Sc5d, Tm7sf2, Fdft1, Cyp7b1, Hsd17b7
Steroid biosynthesis: Lss, Erg28, LOC101826047, Sc5d, Fdft1, Hsd17b7
B cell chemotaxis, and delta14-sterol reductase activity: Ch25h, Sqle, Hsd3b7, Sigmar1, Tm7sf2, Cyp7b1
Sterol O-acyltransferase activity, and Cholesterol 7-alpha-monooxygenase activity: Lipa, Soat1, Cyp7a1, Cyp27a1, Cyp46a1, Soat2
Sulfation: Sult6b1, LOC101831195, Sult5a1, LOC101840810, Sult1a1, Sult1c2, Sult1c1, Sult1d1, Sult1b1, Sult4a1, Sult2b1
Alcohol sulfotransferase activity, and Aryl sulfotransferase activity: Sult1a1, Sult1c2, Sult1c1, Sult4a1, Sult2b1
Establishment of left/right asymmetry, and Regulation of brood size: CUNH1orf194, Cfap126, Tekt4, Cfap52, Cfap45
Glutathione transferase activity, and Glutathione peroxidase: Hpgds, LOC101822730, LOC101843716, Mgst1, Gpx3, Gstm3, Ptgds, Cyp8b1, Ptgs1, LOC101827684, Txndc12, Prxl2b, Tbxas1, Gstm7, Gpx8, Gstk1, Gsta4, Mgst2, Gstt4, Gstm6, Prdx6, LOC101823517, Gsr, LOC101840543, Gsto1, Ptges, LOC110342127, ENSMAUP00000013857, LOC101822455, Gstm2, LOC101840807, Gpx1, Gsto2, Gstm4, Gstm1, Gstt3, LOC110341553, Gpx7, Gpx4, Gstp3, ENSMAUP00000018841, ENSMAUP00000019005, Ptges2, Gstp1, Gstt1, Gpx2, Cyp2g1, LOC101842021, Cyp2f2, Mgst3
Glutathione transferase activity, and Glutathione peroxidase: Hpgds, LOC101822730, LOC101843716, Mgst1, Gpx3, Gstm3, LOC101827684, Txndc12, Gstm7, Gpx8, Gstk1, Gsta4, Mgst2, Gstt4, Gstm6, Prdx6, LOC101823517, Gsr, LOC101840543, Gsto1, LOC110342127, ENSMAUP00000013857, LOC101822455, Gstm2, LOC101840807, Gpx1, Gsto2, Gstm4, Gstt3, LOC110341553, Gpx7, Gpx4, Gstp3, ENSMAUP00000019005, Gstp1, Gstt1, Gpx2, Cyp2g1, LOC101842021, Cyp2f2, Mgst3
Glutathione transferase activity, and Glutathione peroxidase: Hpgds, LOC101843716, Mgst1, Gpx3, Gstm3, Txndc12, Gstm7, Gpx8, Gstk1, Gsta4, Mgst2, Gstt4, Gstm6, Prdx6, LOC101823517, Gsr, LOC101840543, Gsto1, LOC110342127, ENSMAUP00000013857, LOC101822455, Gstm2, Gpx1, Gsto2, Gstm4, Gstt3, LOC110341553, Gpx7, Gpx4, Gstp3, Gstp1, Gstt1, Gpx2, Cyp2f2, Mgst3
Glutathione peroxidase activity, and Glutathione S-transferase, N-terminal: Hpgds, LOC101843716, Mgst1, Gpx3, Gstm3, Txndc12, Gstm7, Gpx8, Gstk1, Gsta4, Mgst2, Gstt4, Prdx6, LOC101823517, Gsr, Gsto1, ENSMAUP00000013857, Gstm2, Gpx1, Gsto2, Gstm4, Gstt3, Gpx7, Gpx4, Gstp3, Gstp1, Gstt1, Gpx2, Cyp2f2, Mgst3
Glutathione peroxidase activity, and Glutathione disulfide oxidoreductase activity: Hpgds, Mgst1, Gpx3, Gpx8, Gstk1, Mgst2, Gstt4, LOC101823517, Gsr, Gsto1, ENSMAUP00000013857, Gpx1, Gpx7, Gpx4, Gpx2, Mgst3
Glutathione peroxidase: Gpx8, LOC101823517, Gsr, Gpx7, Gpx2
MAPEG family, and Glutathione S-transferase, N-terminal domain: Hpgds, Mgst1, Gstk1, Mgst2, Gstt4, Mgst3
Mixed, incl. Glutathione S-transferase Theta, C-terminal, and Monoterpenoid metabolic process: LOC101843716, Gsto2, Gstm4, Gstt3, Gstp1, Gstt1
Synthesis of Prostaglandins (PG) and Thromboxanes (TX): Cyp8b1, Ptgs1, Tbxas1, Ptges, Ptges2
Very long-chain fatty acid biosynthetic process, and acyl-CoA desaturase activity: Hacd4, Elovl5, Lclat1, Hacd3, Elovl7, Elovl4, Hsdl1, Hsd17b12, Tecrl, Fads3, Fads2b, Fads2, Fads1, Elovl2, Elovl3, Hacd1, Sltm, Elovl1, Zfp280c, Scd2, Tecr, Sybu, Scd1, LOC101835628, ENSMAUP00000021460, Elovl6, Scd3, Hacd2
Very long-chain fatty acid biosynthetic process, and acyl-CoA desaturase activity: Hacd4, Elovl5, Hacd3, Elovl7, Elovl4, Hsdl1, Hsd17b12, Tecrl, Fads2b, Fads2, Fads1, Elovl2, Elovl3, Hacd1, Elovl1, Scd2, Tecr, Scd1, ENSMAUP00000021460, Elovl6, Hacd2
Very long-chain fatty acid biosynthetic process: Hacd4, Elovl5, Hacd3, Elovl7, Elovl4, Hsdl1, Hsd17b12, Tecrl, Fads1, Elovl2, Elovl3, Hacd1, Elovl1, Tecr, Elovl6, Hacd2
Very long-chain fatty acid biosynthetic process: Hacd4, Elovl5, Elovl4, Hsd17b12, Fads1, Elovl2, Hacd1, Tecr, Elovl6, Hacd2
Protein-tyrosine phosphatase-like, PTPLA, and Fatty acid elongase complex: Hacd4, Hsd17b12, Hacd1, Tecr, Hacd2
Mixed, incl. Longitudinal sarcoplasmic reticulum, and Mapk-regulated corepressor-interacting protein: Rnpep, Akip1, Mcrip1, Dhrs7c, Saysd1
Terpenoid backbone biosynthesis, and Ubiquinol biosynthesis: Hmgcs1, Pdss1, Trit1, Coq7, Adck2, Fnta, Icmt, Dhdds, Itpripl2, Pdss2, Adck1, Coq5, Pmvk, Coq9, Coq6, Acat1, Mvk, Adck5, Hmgcr, Churc1, Itprip, Coq3, Echdc2, Coq2, Aacs, Coq2-2, Rusc2, Pggt1b, Idi1, Coq8a, Rusc1, Rce1, Pyroxd2, Zmpste24, Fntb, LOC101841000, Nus1, Hmgcs2, Mvd, Coq8b, Fdps, Coq4
Terpenoid backbone biosynthesis, and PFTB repeat: Hmgcs1, Pdss1, Trit1, Fnta, Icmt, Dhdds, Pdss2, Pmvk, Acat1, Mvk, Hmgcr, Churc1, Echdc2, Aacs, Coq2-2, Rusc2, Pggt1b, Idi1, Rusc1, Rce1, Pyroxd2, Zmpste24, Fntb, LOC101841000, Nus1, Hmgcs2, Mvd, Fdps
